# Mitophagy - animal - Sander lucioperca (pikeperch)
KEGG pathway sluc04137
Organism: Sander lucioperca (pikeperch) (Eukaryotes > Animals > Fishes > other Teleostei)
Derived from the reference map by orthology, which does not show that the pathway is active here.
Class: Cellular Processes > Transport and catabolism

[Interactions and regulation (reference wiring, genes placed by orthology)]
116060499 [AMFR] activates the complex of uba52 group (uba52, rps27a, ubb, 116041852 [UBB_C]) + mfn1b group (mfn1b, mfn2, rhot1b, rhot1a, rhot2, fkbp16, fkbp8, tomm70, 116056355 [MFN1], 116042966 [RHOT1]) by ubiquitination.
smurf1/116043036 [SMURF]/116065443 [SMURF] activates the complex of uba52 group + mfn1b group by ubiquitination.
traf2b/116050408 [TRAF2]/116062912 [TRAF2] activates the complex of uba52 group + mfn1b group by ubiquitination.
ambra1b activates pink1 and huwe1.
pink1 activates bcl2l1/116035964 [BCL2L1] by phosphorylation.
bcl2l1/116035964 [BCL2L1] inhibits pgam5.
pgam5 inhibits fundc1/116044648 [FUNDC1] by dephosphorylation.
fundc1/116044648 [FUNDC1] binds gabarapl2 group (gabarapl2, gabarapa, map1lc3cl, map1lc3a, map1lc3b, map1lc3c, zgc:92606, 116067301 [GABARAP]).
huwe1 activates the complex of uba52 group + mfn1b group by ubiquitination.
The complex of pink1 + tomm40/tomm40l/si:dkey-71l1.1 + tomm70 + tomm20a/tomm20b + tomm7 activates siah1, arih1 and becn1.
The complex of pink1 + tomm40/tomm40l/si:dkey-71l1.1 + tomm70 + tomm20a/tomm20b + tomm7 activates prkn by phosphorylation.
arih1 activates the complex of uba52 group + mfn1b group by ubiquitination.
siah1 activates the complex of uba52 group + mfn1b group by ubiquitination.
prkn activates the complex of uba52 group + mfn1b group by ubiquitination.
prkn inhibits mfn2.
mfn2 binds opa1.
mul2/mul1/mul3 activates the complex of uba52 group + mfn1b group by ubiquitination.
tbk1 activates sqstm1/116060829 [SQSTM1], calcoco2 and optn by phosphorylation.
calcoco2 binds gabarapl2 group.
sqstm1/116060829 [SQSTM1] binds gabarapl2 group.
optn binds gabarapl2 group.
usp8 activates prkn.
116039764 [USP15] inhibits mfn1b group.
mfn1b group binds tax1bp1b/tax1bp1a, sqstm1/116060829 [SQSTM1], calcoco2, optn and nbr1b/nbr1a.
tax1bp1b/tax1bp1a binds gabarapl2 group.
nbr1b/nbr1a binds gabarapl2 group.
usp30 inhibits mfn1b group.
csnk2a4 group (csnk2a4, csnk2a2b, csnk2a2a, csnk2b, 116049363 [CSNK2A], 116049371 [CSNK2B]) inhibits fundc1/116044648 [FUNDC1] by phosphorylation.
src/116051428 [SRC] inhibits fundc1/116044648 [FUNDC1] by phosphorylation.
ulk1b/ulk1a activates fundc1/116044648 [FUNDC1], bnip4/zgc:73226 and bnip3lb/bnip3la by phosphorylation.
bnip3lb/bnip3la binds gabarapl2 group.
bnip4/zgc:73226 binds gabarapl2 group.
eif2ak3 activates eif2s1b by phosphorylation.
eif2s1b activates atf4a/atf4b.
atf4a/atf4b induces expression of prkn.
kras group (kras, mrasa, rras, rras2, 116038742 [HRAS], zgc:55558) indirectly activates hif1aa/hif1al.
hif1aa/hif1al induces expression of bnip4/zgc:73226 and bnip3lb/bnip3la.
mapk8b group (mapk8b, mapk8a, mapk10, mapk9) activates june/jun/116045703 [JUN] by phosphorylation.
e2f1 induces expression of bnip4/zgc:73226.
rela represses expression of bnip4/zgc:73226.
bcl2l13 binds gabarapl2 group.
fkbp16/fkbp8 binds gabarapl2 group.
mul2/mul1/mul3 binds gabarapl2 group.
samm50l/samm50 binds gabarapl2 group.
phb2a binds gabarapl2 group.
nlrx1 binds gabarapl2 group.
mtx3/mtx2/116064050 [MTX] binds gabarapl2 group.
sp1 induces expression of bnip3lb/bnip3la.
tp53 induces expression of bnip3lb/bnip3la.
rabgef1l/rabgef1/116056813 [RABGEF1] activates rab5ab group (rab5ab, rab5aa, rab5b, rab5c, 116061315 [RAB5C]).
The complex of mon1a/mon1bb + ccz1 activates rab7a/si:dkey-13a21.4/116041682 [RAB7A].
prkn indirectly activates mitfa/116062091 [MITF], tfeb and tfe3b/116045500 [TFE3].
fis1 activates tbc1d15 group (tbc1d15, tbc1d17, si:dkey-238d18.4, 118494545 [TBC1D15]).
tbc1d15 group activates rab7a/si:dkey-13a21.4/116041682 [RAB7A].

[Genes]
116038742: GTPase HRas [K02833]
uba52 (116053045): ubiquitin-large subunit ribosomal protein L40e [K02927]
rps27a (116056250): ubiquitin-40S ribosomal protein S27a [K02977]
csnk2a4 (116034502): casein kinase II subunit alpha isoform X1 [K03097; EC 2.7.11.1]
116049363: casein kinase II subunit alpha-like [K03097; EC 2.7.11.1]
csnk2a2b (116057803): casein kinase II subunit alpha' isoform X1 [K03097; EC 2.7.11.1]
csnk2a2a (116067291): casein kinase 2, alpha prime polypeptide a [K03097; EC 2.7.11.1]
csnk2b (116047268): casein kinase II subunit beta [K03115]
116049371: casein kinase II subunit beta [K03115]
traf2b (116034969): TNF receptor-associated factor 2 [K03173; EC 2.3.2.27]
116050408: TNF receptor-associated factor 2 [K03173; EC 2.3.2.27]
116062912: TNF receptor-associated factor 2 [K03173; EC 2.3.2.27]
eif2s1b (116066458): translation initiation factor 2 subunit 1 [K03237]
atf4a (116042704): cyclic AMP-dependent transcription factor ATF-4 isoform X1 [K04374]
atf4b (116065263): activating transcription factor 4b [K04374]
mapk8b (116048711): mitogen-activated protein kinase 8 isoform X1 [K04440; EC 2.7.11.24]
mapk8a (116053441): mitogen-activated protein kinase 8 isoform X6 [K04440; EC 2.7.11.24]
mapk10 (116063029): mitogen-activated protein kinase 10 isoform X10 [K04440; EC 2.7.11.24]
mapk9 (116064329): mitogen-activated protein kinase 9 [K04440; EC 2.7.11.24]
june (116041404): junE proto-oncogene, AP-1 transcription factor subunit [K04448]
116045703: transcription factor AP-1 [K04448]
jun (116058852): transcription factor AP-1 [K04448]
tp53 (116049038): cellular tumor antigen p53 [K04451]
siah1 (116046476): E3 ubiquitin-protein ligase SIAH1 [K04506; EC 2.3.2.27]
prkn (116034168): LOW QUALITY PROTEIN: E3 ubiquitin-protein ligase parkin [K04556; EC 2.3.2.31]
116035964: bcl-2-like protein 1 [K04570]
bcl2l1 (116040631): bcl-2-like protein 1 [K04570]
116043036: E3 ubiquitin-protein ligase SMURF2-like [K04678; EC 2.3.2.26]
smurf1 (116065242): E3 ubiquitin-protein ligase SMURF1 isoform X1 [K04678; EC 2.3.2.26]
116065443: E3 ubiquitin-protein ligase SMURF2 isoform X2 [K04678; EC 2.3.2.26]
sp1 (116051354): transcription factor Sp1 isoform X1 [K04684]
rela (116036053): transcription factor p65 isoform X1 [K04735]
tbk1 (116034681): serine/threonine-protein kinase TBK1 isoform X1 [K05410; EC 2.7.11.10]
pink1 (116043719): serine/threonine-protein kinase PINK1, mitochondrial [K05688; EC 2.7.11.1]
src (116043666): proto-oncogene tyrosine-protein kinase Src isoform X1 [K05704; EC 2.7.10.2]
116051428: proto-oncogene tyrosine-protein kinase Src-like isoform X1 [K05704; EC 2.7.10.2]
mfn2 (116050870): mitofusin-2 [K06030; EC 3.6.5.-]
samm50l (116042056): sorting and assembly machinery component 50 homolog B [K07277]
samm50 (116046807): sorting and assembly machinery component 50 homolog A isoform X2 [K07277]
kras (116062325): GTPase KRas [K07827]
zgc:55558 (116065199): GTPase KRas [K07827]
rras (116045055): ras-related protein R-Ras [K07830]
rras2 (116067766): ras-related protein R-Ras2 [K07830]
mrasa (116037769): Ras-related protein M-Ras [K07831]
rhot1b (116040494): LOW QUALITY PROTEIN: mitochondrial Rho GTPase 1b [K07870; EC 3.6.5.-]
116042966: mitochondrial Rho GTPase 1-A-like isoform X1 [K07870; EC 3.6.5.-]
rhot1a (116059540): mitochondrial Rho GTPase 1-A isoform X1 [K07870; EC 3.6.5.-]
rhot2 (116044250): mitochondrial Rho GTPase 2 [K07871; EC 3.6.5.-]
rab5ab (116036000): ras-related protein Rab-5A [K07887]
rab5aa (116066840): ras-related protein Rab-5A [K07887]
rab5b (116047637): ras-related protein Rab-5B [K07888]
rab5c (116059728): ras-related protein Rab-5C [K07889]
116061315: ras-related protein Rab-5C-like [K07889]
rab7a (116035362): ras-related protein Rab-7a [K07897; EC 3.6.5.2]
si:dkey-13a21.4 (116035995): ras-related protein rab7 [K07897; EC 3.6.5.2]
116041682: ras-related protein rab7-like [K07897; EC 3.6.5.2]
hif1aa (116035655): hypoxia inducible factor 1 subunit alpha a [K08268]
hif1al (116053201): hypoxia inducible factor 1 subunit alpha, like isoform X1 [K08268]
becn1 (116061047): beclin-1 [K08334]
gabarapl2 (116040255): gamma-aminobutyric acid receptor-associated protein-like 2 isoform X1 [K08341]
gabarapa (116049056): GABA(A) receptor-associated protein a [K08341]
zgc:92606 (116049677): gamma-aminobutyric acid receptor-associated protein-like 1 [K08341]
116067301: gamma-aminobutyric acid receptor-associated protein-like 2 isoform X1 [K08341]
116041852: polyubiquitin-B isoform X1 [K08770]
ubb (116058137): ubiquitin B/C [K08770]
eif2ak3 (116036720): eukaryotic translation initiation factor 2-alpha kinase 3 [K08860; EC 2.7.11.1]
tfe3b (116036038): transcription factor E3b isoform X1 [K09105]
116045500: transcription factor E3-like [K09105]
foxo6b (116035811): forkhead box protein O6b [K09408]
foxo3a (116057481): forkhead box protein O3a [K09408]
foxo3b (116066217): forkhead box protein O3B [K09408]
mitfa (116036483): melanocyte inducing transcription factor a isoform X1 [K09455]
116062091: microphthalmia-associated transcription factor isoform X1 [K09455]
fkbp16 (116038296): FK506-binding protein 8 [K09574; EC 5.2.1.8]
fkbp8 (116063269): FK506-binding protein 8 [K09574; EC 5.2.1.8]
map1lc3cl (116052694): microtubule-associated proteins 1A/1B light chain 3C [K10435]
map1lc3a (116052793): microtubule-associated proteins 1A/1B light chain 3A [K10435]
map1lc3b (116057882): microtubule-associated proteins 1A/1B light chain 3B [K10435]
map1lc3c (116059794): microtubule-associated proteins 1A/1B light chain 3C [K10435]
huwe1 (116038392): E3 ubiquitin-protein ligase HUWE1 [K10592; EC 2.3.2.26]
116060499: E3 ubiquitin-protein ligase AMFR [K10636; EC 2.3.2.36]
tomm40 (116042650): mitochondrial import receptor subunit TOM40 homolog [K11518]
tomm40l (116047178): mitochondrial import receptor subunit TOM40B [K11518]
si:dkey-71l1.1 (116064874): mitochondrial import receptor subunit TOM40B isoform X1 [K11518]
usp8 (116054634): ubiquitin carboxyl-terminal hydrolase 8 isoform X1 [K11839; EC 3.4.19.12]
usp30 (116056584): ubiquitin carboxyl-terminal hydrolase 30 [K11851; EC 3.4.19.12]
arih1 (116038607): ariadne-1 [K11968; EC 2.3.2.31]
nlrx1 (116034643): NLR family member X1 isoform X1 [K12653]
zgc:136908 (116042796): transitional endoplasmic reticulum ATPase isoform X1 [K13525]
vcp (116056709): transitional endoplasmic reticulum ATPase [K13525]
sqstm1 (116060255): sequestosome-1 isoform X1 [K14381]
116060829: LOW QUALITY PROTEIN: sequestosome-1 [K14381]
bnip4 (116055382): BCL2 interacting protein 4 [K15464]
zgc:73226 (116062998): BCL2/adenovirus E1B 19 kDa protein-interacting protein 3 isoform X1 [K15464]
bnip3lb (116034710): BCL2 interacting protein 3 like b [K15465]
bnip3la (116054231): BCL2 interacting protein 3 like a [K15465]
bcl2l13 (116040198): Bcl-2-like protein 13 [K15485]
tfeb (116067008): transcription factor EB isoform X1 [K15590]
pgam5 (116050468): serine/threonine-protein phosphatase PGAM5 [K15637; EC 3.1.3.16]
mul2 (116037308): E3 ubiquitin-protein ligase MUL1 [K15688; EC 2.3.2.27]
mul1 (116043654): E3 ubiquitin-protein ligase MUL1 [K15688; EC 2.3.2.27]
mul3 (116055073): E3 ubiquitin-protein ligase MUL1 [K15688; EC 2.3.2.27]
opa1 (116055311): dynamin-like 120 kDa protein, mitochondrial isoform X1 [K17079; EC 3.6.5.5]
phb2a (116064644): prohibitin-2a [K17081]
e2f1 (116040864): transcription factor E2F1 [K17454]
tomm70 (116058710): mitochondrial import receptor subunit TOM70 [K17768]
tomm20a (116051214): translocase of outer mitochondrial membrane 20 [K17770]
tomm20b (116058460): mitochondrial import receptor subunit TOM20 homolog B [K17770]
tomm7 (116066854): mitochondrial import receptor subunit TOM7 homolog [K17771]
mtx3 (116056908): metaxin-3 isoform X1 [K17776]
mtx2 (116061733): metaxin-2 [K17776]
116064050: metaxin-1-like [K17776]
atg9b (116045981): autophagy-related protein 9B [K17907]
atg9a (116057501): autophagy-related protein 9A [K17907]
fis1 (116043325): mitochondrial fission 1 protein [K17969]
ambra1b (116055787): activating molecule in BECN1-regulated autophagy protein 1b isoform X1 [K17985]
116044648: FUN14 domain-containing protein 1 isoform X1 [K17986]
fundc1 (116050798): FUN14 domain-containing protein 1 [K17986]
nbr1b (116045086): next to BRCA1 gene 1 protein isoform X1 [K17987]
nbr1a (116061040): NBR1 autophagy cargo receptor a isoform X3 [K17987]
tbc1d17 (116063934): TBC1 domain family member 17 [K19945]
optn (116054668): optineurin [K19946]
rabgef1l (116050849): Rab5 GDP/GTP exchange factor [K20131]
rabgef1 (116055976): Rab5 GDP/GTP exchange factor [K20131]
116056813: Rab5 GDP/GTP exchange factor [K20131]
si:dkey-238d18.4 (116049330): TBC1 domain family member 15 [K20168]
tbc1d15 (116060810): TBC1 domain family member 15 [K20168]
118494545: TBC1 domain family member 15 [K20168]
mon1a (116036166): vacuolar fusion protein MON1 [K20195]
mon1bb (116051285): vacuolar fusion protein MON1 [K20195]
116039764: ubiquitin carboxyl-terminal hydrolase 15 [K21343; EC 3.4.19.12]
tax1bp1b (116049399): tax1-binding protein 1 homolog B isoform X2 [K21347]
tax1bp1a (116066884): tax1-binding protein 1 homolog A isoform X1 [K21347]
calcoco2 (116061288): calcium-binding and coiled-coil domain-containing protein 2 isoform X1 [K21348]
mfn1b (116055350): mitofusin-1b [K21356; EC 3.6.5.-]
116056355: mitofusin-1-like isoform X1 [K21356; EC 3.6.5.-]
ulk1b (116048912): serine/threonine-protein kinase ULK1 isoform X1 [K21357; EC 2.7.11.1]
ulk1a (116050561): serine/threonine-protein kinase ULK1a isoform X1 [K21357; EC 2.7.11.1]
ccz1 (116044285): vacuolar fusion protein CCZ1, animal type [K27045]
